L-threonine biosynthesis in Thermococcus camini

Class: Amino-acid biosynthesis. Proteins placed by automatic annotation (unreviewed entries).

Other members. Genes: TIRI35C_0382 (A0A7G2D9B4)
